MapMan bin: Cell cycle organisation > cell cycle control > cyclin-dependent regulation
Species: Phyllostachys edulis
Database: MapMan bin assignment (PLAZA 5.0)
Identifier: 13.1.1
Parent bin: Cell cycle organisation > cell cycle control
Child terms with annotated genes: Cell cycle organisation > cell cycle control > cyclin-dependent regulation > cyclin activities (85); Cell cycle organisation > cell cycle control > cyclin-dependent regulation > cyclin-dependent protein kinase complex (21); Cell cycle organisation > cell cycle control > cyclin-dependent regulation > cyclin-dependent protein kinase inhibitor activities (19)

Cell cycle organisation > cell cycle control > cyclin-dependent regulation > cyclin activities (85):
PH02Gene00536, PH02Gene00971, PH02Gene01190, PH02Gene01205, PH02Gene01286, PH02Gene01706, PH02Gene01854, PH02Gene02006, PH02Gene02007, PH02Gene02370, PH02Gene02703, PH02Gene02886, PH02Gene03455, PH02Gene04532, PH02Gene07025, PH02Gene07957, PH02Gene08554, PH02Gene09796, PH02Gene10233, PH02Gene10464, PH02Gene10625, PH02Gene10755, PH02Gene10822, PH02Gene11085, PH02Gene11111,
PH02Gene11900, PH02Gene12666, PH02Gene12745, PH02Gene12797, PH02Gene13501, PH02Gene13845, PH02Gene14382, PH02Gene15833, PH02Gene16699, PH02Gene18100, PH02Gene19047, PH02Gene19122, PH02Gene20829, PH02Gene22717, PH02Gene22906, PH02Gene22983, PH02Gene23789, PH02Gene24262, PH02Gene24302, PH02Gene24350, PH02Gene26614, PH02Gene27261, PH02Gene27422, PH02Gene27466, PH02Gene27933,
PH02Gene27935, PH02Gene27936, PH02Gene27937, PH02Gene28517, PH02Gene28531, PH02Gene28721, PH02Gene28915, PH02Gene29065, PH02Gene29452, PH02Gene29703, PH02Gene29781, PH02Gene30474, PH02Gene30773, PH02Gene31593, PH02Gene32105, PH02Gene32329, PH02Gene33070, PH02Gene33800, PH02Gene34712, PH02Gene35175, PH02Gene35940, PH02Gene36726, PH02Gene37708, PH02Gene37929, PH02Gene38067,
PH02Gene38666, PH02Gene38988, PH02Gene41784, PH02Gene41820, PH02Gene43240, PH02Gene45246, PH02Gene45638, PH02Gene46436, PH02Gene48765, PH02Gene49494

Cell cycle organisation > cell cycle control > cyclin-dependent regulation > cyclin-dependent protein kinase complex (21):
- PH02Gene21581
- PH02Gene35637
- PH02Gene11340
- PH02Gene22111
- PH02Gene36923
- PH02Gene16101
- PH02Gene00926
- PH02Gene17540
- PH02Gene11549
- PH02Gene45275
- PH02Gene06817
- PH02Gene14586
- PH02Gene05603
- PH02Gene25184
- PH02Gene16091
- PH02Gene28949
- PH02Gene15323
- PH02Gene07046
- PH02Gene14013
- PH02Gene03229
- PH02Gene50211

Cell cycle organisation > cell cycle control > cyclin-dependent regulation > cyclin-dependent protein kinase inhibitor activities (19):
- PH02Gene01317
- PH02Gene02544
- PH02Gene03431
- PH02Gene04665
- PH02Gene06068
- PH02Gene10780
- PH02Gene12653
- PH02Gene17539
- PH02Gene19189
- PH02Gene19190
- PH02Gene19549
- PH02Gene24598
- PH02Gene29315
- PH02Gene30171
- PH02Gene31393
- PH02Gene38335
- PH02Gene38888
- PH02Gene41138
- PH02Gene44022
